Pathway: Glycosphingolipid biosynthesis - ganglio series - Pungitius pungitius (ninespine stickleback)
KEGG pathway ppug00604
Organism: Pungitius pungitius (ninespine stickleback) (Eukaryotes > Animals > Fishes > other Teleostei)
Derived from the reference map by orthology, which does not show that the pathway is active here.
Class: Metabolism > Glycan biosynthesis and metabolism

[Glycosphingolipid biosynthesis, ganglio series, LacCer => GT3 (module M00069, complete in this genome)]
(1) Lactosylceramide => GM3. CMP-N-acetylneuraminate + Lactosylceramide <=> CMP + GM3 (R05937, EC 2.4.3.9). Catalysed by lactosylceramide alpha-2,3-sialyltransferase (sialyltransferase 9): st3gal5 (119210590).
(2) GM3 => GD3. CMP-N-acetylneuraminate + GM3 <=> CMP + GD3 (R05940, EC 2.4.3.8). Catalysed by alpha-N-acetylneuraminate alpha-2,8-sialyltransferase (sialyltransferase 8A): st8sia1 (119211090).
(3) GD3 => GT3. CMP-N-acetylneuraminate + GD3 <=> CMP + GT3 (R05947, EC 2.4.3.8). Catalysed by alpha-N-acetyl-neuraminate alpha-2,8-sialyltransferase (sialyltransferase 8E): st8sia5 (119226218); alpha-N-acetylneuraminate alpha-2,8-sialyltransferase (sialyltransferase 8A): st8sia1.

[Further reactions]
- Lactosylceramide => GA2. UDP-N-acetyl-D-galactosamine + Lactosylceramide <=> UDP + GA2 (R05938, EC 2.4.1.92). Catalysed by (N-Acetylneuraminyl)-galactosylglucosylceramide N-acetylgalactosaminyltransferase: b4galnt1a (119223254), b4galnt1b (119229857).
- GA2 => Asialo-GM1. UDP-D-galactose + GA2 <=> UDP + Asialo-GM1 (R05956, EC 2.4.1.62). Catalysed by ganglioside galactosyltransferase: b3galt4 (119222017).
- Asialo-GM1 => GM1b. CMP-N-acetylneuraminate + Asialo-GM1 <=> CMP + GM1b (R05957, EC 2.4.3.2). Catalysed by beta-galactoside alpha-2,3-sialyltransferase (sialyltransferase 4A): 119219255; beta-galactoside alpha-2,3-sialyltransferase (sialyltransferase 4B): st3gal2 (119195863).
- GM1b => GD1c. CMP-N-acetylneuraminate + GM1b <=> CMP + GD1c (R05958). Catalysed by alpha-N-acetyl-neuraminate alpha-2,8-sialyltransferase (sialyltransferase 8E): st8sia5.
- GM1b => GD1a. CMP-N-acetylneuraminate + GM1b <=> CMP + GD1a (R05959, EC 2.4.3.7). Catalysed by N-acetylgalactosaminide alpha-2,6-sialyltransferase (sialyltransferase 7C): st6galnac3 (119209319); N-acetylgalactosaminide alpha-2,6-sialyltransferase (sialyltransferase 7D): st6galnac4 (119226347); N-acetylgalactosaminide alpha-2,6-sialyltransferase (sialyltransferase 7E): st6galnac5a (119209735), st6galnac5b (119217054); N-acetylgalactosaminide alpha-2,6-sialyltransferase (sialyltransferase 7F): st6galnac6 (119226346).
- GM3 => GM2. UDP-N-acetyl-D-galactosamine + GM3 <=> UDP + GM2 (R05939, EC 2.4.1.92). Catalysed by (N-Acetylneuraminyl)-galactosylglucosylceramide N-acetylgalactosaminyltransferase: b4galnt1a, b4galnt1b.
- GM2 => GM1. UDP-D-galactose + GM2 <=> UDP + GM1 (R05941, EC 2.4.1.62). Catalysed by ganglioside galactosyltransferase: b3galt4.
- GM1 => GD1a. CMP-N-acetylneuraminate + GM1 <=> CMP + GD1a (R05942, EC 2.4.3.2). Catalysed by beta-galactoside alpha-2,3-sialyltransferase (sialyltransferase 4A): 119219255; beta-galactoside alpha-2,3-sialyltransferase (sialyltransferase 4B): st3gal2.
- GD1a => GT1a. CMP-N-acetylneuraminate + GD1a <=> CMP + GT1a (R05943, EC 2.4.3.-). Catalysed by alpha-N-acetyl-neuraminate alpha-2,8-sialyltransferase (sialyltransferase 8E): st8sia5.
- GD1a => GT1aalpha. CMP-N-acetylneuraminate + GD1a <=> CMP + GT1aalpha (R05945). Catalysed by N-acetylgalactosaminide alpha-2,6-sialyltransferase (sialyltransferase 7F): st6galnac6.
- GM1 => GM2. GM1 + H2O <=> GM2 + D-Galactose (R06010, EC 3.2.1.23). Catalysed by beta-galactosidase: glb1 (119217432).
- GM2 => GM3. GM2 + H2O <=> GM3 + N-Acetyl-D-galactosamine (R06004, EC 3.2.1.52). Catalysed by hexosaminidase: hexa (119195453), hexb (119226965).
- GD3 => GD2. UDP-N-acetyl-D-galactosamine + GD3 <=> UDP + GD2 (R05946, EC 2.4.1.92). Catalysed by (N-Acetylneuraminyl)-galactosylglucosylceramide N-acetylgalactosaminyltransferase: b4galnt1a, b4galnt1b.
- GD2 => GD1b. UDP-D-galactose + GD2 <=> UDP + GD1b (R05948, EC 2.4.1.62). Catalysed by ganglioside galactosyltransferase: b3galt4.
- GD1b => GT1b. CMP-N-acetylneuraminate + GD1b <=> CMP + GT1b (R05949, EC 2.4.3.2). Catalysed by beta-galactoside alpha-2,3-sialyltransferase (sialyltransferase 4A): 119219255; beta-galactoside alpha-2,3-sialyltransferase (sialyltransferase 4B): st3gal2.
- GT1b => GQ1b. CMP-N-acetylneuraminate + GT1b <=> CMP + GQ1b (R05950, EC 2.4.99.-). Catalysed by alpha-N-acetyl-neuraminate alpha-2,8-sialyltransferase (sialyltransferase 8E): st8sia5.
- GT1b => GQ1balpha. CMP-N-acetylneuraminate + GT1b <=> CMP + GQ1balpha (R05951). Catalysed by N-acetylgalactosaminide alpha-2,6-sialyltransferase (sialyltransferase 7F): st6galnac6.
- GT3 => GT2. UDP-N-acetyl-D-galactosamine + GT3 <=> UDP + GT2 (R05952, EC 2.4.1.92). Catalysed by (N-Acetylneuraminyl)-galactosylglucosylceramide N-acetylgalactosaminyltransferase: b4galnt1a, b4galnt1b.
- GT2 => GT1c. UDP-D-galactose + GT2 <=> UDP + GT1c (R05953, EC 2.4.1.62). Catalysed by ganglioside galactosyltransferase: b3galt4.

[Other genes on the map]
- slc33a1 (119229867): MFS transporter, PAT family, solute carrier family 33 (acetyl-CoA transportor), member 1 [K03372; EC 2.3.1.-]

[Modules complete in this genome]
- Glycosphingolipid biosynthesis, ganglio series, LacCer => GT3 (M00069)
